Pathway: Ascorbate and aldarate metabolism - Ottowia oryzae
KEGG pathway otk00053
Organism: Ottowia oryzae (Prokaryotes > Bacteria > Betaproteobacteria > Ottowia)
The steps and any description are KEGG's general ones. This genome's genes are matched to them by orthology.
Class: Metabolism > Carbohydrate metabolism

UDP-GlcA/GalA biosynthesis, UDP-Glc => UDP-GlcA => UDP-GalA (module M00999, complete in this genome):
1) UDP-glucose => UDP-glucuronate. UDP-glucose + H2O + 2 NAD+ <=> UDP-glucuronate + 2 NADH + 2 H+ (R00286, EC 1.1.1.22). Catalysed by UDPglucose 6-dehydrogenase: C6570_04130.
2) UDP-glucuronate <=> UDP-D-galacturonate (R01385, EC 5.1.3.6). Catalysed by UDP-glucuronate 4-epimerase: C6570_04135.

Further reactions:
- L-Gulonate <=> L-Gulono-1,4-lactone. L-Gulono-1,4-lactone + H2O <=> L-Gulonate (R02933, EC 3.1.1.17). Catalysed by gluconolactonase: C6570_04065.
- D-Glucuronolactone <=> D-Glucarate. D-Glucuronolactone + NAD+ + 2 H2O <=> D-Glucarate + NADH + H+ (R02957, EC 1.2.1.3). Catalysed by aldehyde dehydrogenase (NAD+): C6570_08105, C6570_14440.
- 2,5-Dioxopentanoate <=> 2-Oxoglutarate. 2,5-Dioxopentanoate + NADP+ + H2O <=> 2-Oxoglutarate + NADPH + H+ (R00264, EC 1.2.1.3). Catalysed by aldehyde dehydrogenase (NAD+): C6570_08105, C6570_14440.

Modules complete in this genome:
- UDP-GlcA/GalA biosynthesis, UDP-Glc => UDP-GlcA => UDP-GalA (M00999)
